RNA processing > RNA modification > mRNA polyadenylation > Cleavage Factor I (CF-Im) complex > component CPFS5/CFIm25
Arabidopsis thaliana, MapMan bin assignment (MapMan store resource 532)

Identifier: 16.2.2.4.1
Parent bin: RNA processing > RNA modification > mRNA polyadenylation > Cleavage Factor I (CF-Im) complex

Genes assigned to this bin (2):
- AT4G25550 (Cleavage/polyadenylation specificity factor, 25kDa subunit)
- CFIM-25 (homolog of CFIM-25)
